One subsystem of AGORA2 Dolosigranulum pigrum ATCC 51524, a genome-scale metabolic model of Dolosigranulum pigrum ATCC 51524, version 2.01: 10 reactions and 9 genes.

1. Methyltransferase, EC 2.1.1.-
   5 Methyltetrahydropteroyltri L glutamate + S-Adenosyl-L-homocysteine + H+ <=> S-Adenosyl-L-methionine + Tetrahydropteroyltri L glutamate  (cytosol)
   Genes: HMPREF9703_RS06525 or HMPREF9703_RS00410
   MetaNetX MNXR29256

2. S-adenosylhomocysteine nucleosidase reversible, EC 3.2.2.9
   S-Adenosyl-L-homocysteine + H2O <=> Adenine + S-Ribosyl-L-homocysteine  (cytosol)
   Genes: HMPREF9703_RS04045 and HMPREF9703_RS04045
   MetaNetX MNXR579

3. S-ribosylhomocysteine cleavage enzyme, EC 4.4.1.21
   S-Ribosyl-L-homocysteine => 4,5-dihydroxy-2,3-pentanedione + L-homocysteine  (cytosol)
   Genes: HMPREF9703_RS02000 or HMPREF9703_RS00525
   MetaNetX MNXR4623

4. O-Acetyl-L-homoserine acetate-lyase, EC 2.5.1.49
   O-Acetyl-L-homoserine + Reduced thioredoxin + thiosulfate(2-) <=> Acetate + H+ + L-homocysteine + Sulfite + Oxidized thioredoxin  (cytosol)
   Genes: HMPREF9703_RS02010
   MetaNetX MNXR93985

5. 5 methyltetrahydropteroyltriglutamate homocysteine S methyltransferase, EC 2.1.1.14
   5 Methyltetrahydropteroyltri L glutamate + L-homocysteine => L-methionine + Tetrahydropteroyltri L glutamate  (cytosol)
   Genes: HMPREF9703_RS06525 or HMPREF9703_RS00410
   MetaNetX MNXR7613

6. Methionine Adenosyltransferase, EC 2.5.1.6
   ATP + H2O + L-methionine => S-Adenosyl-L-methionine + phosphate + Diphosphate  (cytosol)
   Genes: HMPREF9703_RS06905
   Rhea 21083; KEGG R00177; MetaNetX MNXR101407

7. L-methionine-S-oxide reductase, reversible, EC 1.8.4.13, 1.8.4.14
   L-Methionine Sulfoxide + Reduced thioredoxin <=> H2O + L-methionine + Oxidized thioredoxin  (cytosol)
   Genes: HMPREF9703_RS00860
   MetaNetX MNXR83306

8. O-acetylhomoserine (thiol)-lyase, EC 2.5.1.49
   O-Acetyl-L-homoserine + Hydrogen sulfide => Acetate + H+ + L-homocysteine  (cytosol)
   Genes: HMPREF9703_RS02010
   MetaNetX MNXR30666

9. homoserine O-succinyltransferase, EC 2.3.1.46
   L-homoserine + Succinyl-CoA => CoA + O-Succinyl-L-homoserine  (cytosol)
   Genes: HMPREF9703_RS02005
   MetaNetX MNXR3051

10. O-succinylhomoserine lyase (H2S), irreversible, EC 4.2.99.9
   Hydrogen sulfide + O-Succinyl-L-homoserine => H+ + L-homocysteine + Succinate  (cytosol)
   Genes: HMPREF9703_RS02010
   MetaNetX MNXR32404

Subsystem: Methionine and cysteine metabolism